N(7)-methylguanine-tRNA biosynthesis in Puia dinghuensis

Class: tRNA modification. Proteins placed by automatic annotation (unreviewed entries).

Member: tRNA (guanine(46)-N(7))-methyltransferase (EC 2.1.1.33). Genes: trmB (GCM10011511_37070, A0A8J2UFJ3)
  guanosine(46) in tRNA + S-adenosyl-L-methionine = N(7)-methylguanosine(46) in tRNA + S-adenosyl-L-homocysteine [RHEA:42708]
